One subsystem of AGORA2 Prevotella bergensis DSM 17361, a genome-scale metabolic model of Prevotella bergensis DSM 17361, version 2.01: 3 reactions and 5 genes.
Reactions are grouped by the subsystem they have in other AGORA2 strains.

1. Acetoacetyl Coenzyme A:Acetate Coa-Transferase, EC 6.2.1.16
   Acetoacetate + ATP + CoA → Acetoacetyl-CoA + AMP + Diphosphate  (cytoplasm)
   Genes: (HMPREF0645_RS10990 or HMPREF0645_RS02205 or HMPREF0645_RS00690) and unknown gene

2. Phosphate acetyltransferase, EC 2.3.1.8
   phosphate + Propanoyl-CoA → CoA + Propanoyl phosphate  (cytoplasm)
   Genes: HMPREF0645_RS11065

3. Propionate kinase, EC 2.7.2.1
   ADP + Propanoyl phosphate ⇌ ATP + Propionate  (cytoplasm)
   Genes: HMPREF0645_RS11070

Subsystem: Propanoate metabolism